A KEGG organism pathway
Organism: Arcanobacterium buesumense (Prokaryotes > Bacteria > Actinomycetota > Arcanobacterium)
Derived from the reference map by orthology, which does not show that the pathway is active here.

Reactions
- Riboflavin => FMN. ATP + Riboflavin <=> ADP + FMN (R00549, EC 2.7.1.26). Catalysed by riboflavin kinase / FMN adenylyltransferase: HC352_03030.
- FMN => FAD. ATP + FMN <=> Diphosphate + FAD (R00161, EC 2.7.7.2). Catalysed by riboflavin kinase / FMN adenylyltransferase: HC352_03030.
- FMN => Reduced FMN. Reduced FMN + NADP+ <=> FMN + NADPH + H+ (R05706, EC 1.5.1.38). Catalysed by FMN reductase: HC352_03440.

The pathway described above: Riboflavin metabolism - Arcanobacterium buesumense
KEGG pathway arca00740
Class: Metabolism > Metabolism of cofactors and vitamins
